Cell cycle organisation > DNA replication > preinitiation > origin recognition complex > component ORC4
Vaccinium macrocarpon, MapMan bin assignment (PLAZA 5.0)

Identifier: 13.2.1.1.4
Parent bin: Cell cycle organisation > DNA replication > preinitiation > origin recognition complex

Genes assigned to this bin (1):
- vmacro10617
